Organism: Ruegeria meonggei. Proteins placed by automatic annotation (unreviewed entries).

Member: tRNA (guanine(46)-N(7))-methyltransferase (EC 2.1.1.33). Genes: trmB (RUM8411_03819, A0A1X7A8Q5)
  guanosine(46) in tRNA + S-adenosyl-L-methionine = N(7)-methylguanosine(46) in tRNA + S-adenosyl-L-homocysteine [RHEA:42708]

Pathway: N(7)-methylguanine-tRNA biosynthesis (trna modification) in Ruegeria meonggei.
